Fatty acid beta-oxidation in Winogradskyella thalassocola

Class: Lipid metabolism. Proteins placed by automatic annotation (unreviewed entries).

Member: 3-hydroxyacyl-CoA dehydrogenase (EC 1.1.1.35). Genes: SAMN04489796_10235 (A0A1G8AWE4)
  a (3S)-3-hydroxyacyl-CoA + NAD(+) = a 3-oxoacyl-CoA + NADH + H(+) [RHEA:22432]
